Pathway: Carbapenem biosynthesis - Rhodospirillum centenum
KEGG pathway rce00332
Organism: Rhodospirillum centenum (Prokaryotes > Bacteria > Alphaproteobacteria > Rhodospirillum)
Projected from a reference pathway through KEGG orthologs, so not all of it need apply to this organism.
Class: Metabolism > Biosynthesis of other secondary metabolites

Reactions
- L-Glutamate => L-Glutamyl 5-phosphate. ATP + L-Glutamate <=> ADP + L-Glutamyl 5-phosphate (R00239, EC 2.7.2.11). Catalysed by glutamate 5-kinase: proB (RC1_0445).
- L-Glutamyl 5-phosphate => L-Glutamate 5-semialdehyde. L-Glutamate 5-semialdehyde + Orthophosphate + NADP+ <=> L-Glutamyl 5-phosphate + NADPH + H+ (R03313, EC 1.2.1.41). Catalysed by glutamate-5-semialdehyde dehydrogenase: proA (RC1_1913).
